A KEGG organism pathway
Organism: Plasmodium gaboni (Eukaryotes > Protists > Alveolates > Apicomplexans)
The steps and any description are KEGG's general ones. This genome's genes are matched to them by orthology.
Only part of this genome's gene assignments is listed here.

Reactions
  Malonyl-CoA + Very-long-chain acyl-CoA => Very-long-chain 3-oxoacyl-CoA. Very-long-chain acyl-CoA + Malonyl-CoA <=> Very-long-chain 3-oxoacyl-CoA + CO2 + CoA (R10825, EC 2.3.1.199). Catalysed by elongation of very long chain fatty acids protein 4: PGSY75_0605900.
  Very-long-chain 3-oxoacyl-CoA => Very-long-chain (3R)-3-hydroxyacyl-CoA. Very-long-chain (3R)-3-hydroxyacyl-CoA + NADP+ <=> Very-long-chain 3-oxoacyl-CoA + NADPH + H+ (R10826, EC 1.1.1.330). Catalysed by 17beta-estradiol 17-dehydrogenase / very-long-chain 3-oxoacyl-CoA reductase: PGSY75_0422000.
  Very-long-chain trans-2,3-dehydroacyl-CoA => Long-chain acyl-CoA. Very-long-chain acyl-CoA + NADP+ <=> Very-long-chain trans-2,3-dehydroacyl-CoA + NADPH + H+ (R10828, EC 1.3.1.93). Catalysed by very-long-chain enoyl-CoA reductase: PGSY75_1135900.

Name of this pathway: Fatty acid elongation - Plasmodium gaboni
KEGG pathway pgab00062
Class: Metabolism > Lipid metabolism
